# Amino sugar and nucleotide sugar metabolism - Caballeronia cordobensis
KEGG pathway bue00520
Organism: Caballeronia cordobensis (Prokaryotes > Bacteria > Betaproteobacteria > Caballeronia)
Projected from a reference pathway through KEGG orthologs, so not all of it need apply to this organism.
Class: Metabolism > Glycan biosynthesis and metabolism

[UDP-MurNAc biosynthesis, Fru-6P => UDP-MurNAc (module M00995, complete in this genome)]
1) D-Fructose 6-phosphate => D-Glucosamine 6-phosphate. L-Glutamine + D-Fructose 6-phosphate <=> L-Glutamate + D-Glucosamine 6-phosphate (R00768, EC 2.6.1.16). Catalysed by glutamine---fructose-6-phosphate transaminase (isomerizing): BRPE67_ACDS02170, glmS (BRPE67_ACDS26000).
2) D-Glucosamine 6-phosphate <=> alpha-D-Glucosamine 1-phosphate. alpha-D-Glucosamine 1-phosphate <=> D-Glucosamine 6-phosphate (R02060, EC 5.4.2.10). Catalysed by phosphoglucosamine mutase: glmM (BRPE67_ACDS19220).
3) alpha-D-Glucosamine 1-phosphate => N-Acetyl-alpha-D-glucosamine 1-phosphate. Acetyl-CoA + alpha-D-Glucosamine 1-phosphate <=> CoA + N-Acetyl-alpha-D-glucosamine 1-phosphate (R05332, EC 2.3.1.157). Catalysed by bifunctional UDP-N-acetylglucosamine pyrophosphorylase / glucosamine-1-phosphate N-acetyltransferase: glmU (BRPE67_ACDS26010).
4) N-Acetyl-alpha-D-glucosamine 1-phosphate => UDP-N-acetyl-alpha-D-glucosamine. UTP + N-Acetyl-alpha-D-glucosamine 1-phosphate <=> Diphosphate + UDP-N-acetyl-alpha-D-glucosamine (R00416, EC 2.7.7.23). Catalysed by bifunctional UDP-N-acetylglucosamine pyrophosphorylase / glucosamine-1-phosphate N-acetyltransferase: glmU.
5) UDP-N-acetyl-alpha-D-glucosamine => UDP-N-acetyl-3-(1-carboxyvinyl)-D-glucosamine. Phosphoenolpyruvate + UDP-N-acetyl-alpha-D-glucosamine <=> UDP-N-acetyl-3-(1-carboxyvinyl)-D-glucosamine + Orthophosphate (R00660, EC 2.5.1.7). Catalysed by UDP-N-acetylglucosamine 1-carboxyvinyltransferase: murA (BRPE67_ACDS24550).
6) UDP-N-acetyl-3-(1-carboxyvinyl)-D-glucosamine => UDP-N-acetylmuramate. UDP-N-acetylmuramate + NAD+ <=> UDP-N-acetyl-3-(1-carboxyvinyl)-D-glucosamine + NADH + H+ (R03191, EC 1.3.1.98). Catalysed by UDP-N-acetylmuramate dehydrogenase: murB (BRPE67_ACDS22040). Alternatively: UDP-N-acetylmuramate + NADP+ <=> UDP-N-acetyl-3-(1-carboxyvinyl)-D-glucosamine + NADPH + H+ (R03192, EC 1.3.1.98). Catalysed by UDP-N-acetylmuramate dehydrogenase: murB.

[UDP-Glc biosynthesis, Glc => UDP-Glc (module M00549, complete in this genome)]
1) alpha-D-Glucose => alpha-D-Glucose 6-phosphate. ATP + alpha-D-Glucose <=> ADP + alpha-D-Glucose 6-phosphate (R01786, EC 2.7.1.2). Catalysed by glucokinase: BRPE67_ACDS07190. Alternatively: Polyphosphate + alpha-D-Glucose <=> Polyphosphate + alpha-D-Glucose 6-phosphate (R02189, EC 2.7.1.63). Catalysed by polyphosphate glucokinase: BRPE67_BCDS09640.
2) alpha-D-Glucose 6-phosphate <=> D-Glucose 1-phosphate. D-Glucose 1-phosphate <=> alpha-D-Glucose 6-phosphate (R00959, EC 5.4.2.2). Catalysed by phosphomannomutase / phosphoglucomutase: BRPE67_ACDS20980.
3) D-Glucose 1-phosphate <=> UDP-glucose. UTP + D-Glucose 1-phosphate <=> Diphosphate + UDP-glucose (R00289, EC 2.7.7.9). Catalysed by UTP--glucose-1-phosphate uridylyltransferase: BRPE67_ACDS18690.

[UDP-MurNAc biosynthesis, anhMurNAc => UDP-MurNAc (module M00996, complete in this genome)]
1) 1,6-Anhydro-N-acetyl-beta-muramate => N-Acetylmuramic acid 6-phosphate. ATP + 1,6-Anhydro-N-acetyl-beta-muramate + H2O <=> ADP + N-Acetylmuramic acid 6-phosphate (R12755, EC 2.7.1.170). Catalysed by anhydro-N-acetylmuramic acid kinase: anmK (BRPE67_ACDS03210).
2) N-Acetylmuramic acid 6-phosphate => N-Acetylmuramate. N-Acetylmuramic acid 6-phosphate + H2O <=> N-Acetylmuramate + Orthophosphate (R11785, EC 3.1.3.105). Catalysed by N-acetyl-D-muramate 6-phosphate phosphatase: BRPE67_ACDS20590.
3) N-Acetylmuramate => N-Acetylmuramic acid alpha-1-phosphate. N-Acetylmuramate + ATP <=> N-Acetylmuramic acid alpha-1-phosphate + ADP (R11024, EC 2.7.1.221). Catalysed by N-acetylmuramate 1-kinase: BRPE67_ACDS22630.
4) N-Acetylmuramic acid alpha-1-phosphate => UDP-N-acetylmuramate. N-Acetylmuramic acid alpha-1-phosphate + UTP <=> UDP-N-acetylmuramate + Diphosphate (R11025, EC 2.7.7.99). Catalysed by N-acetyl-alpha-D-muramate 1-phosphate uridylyltransferase: BRPE67_ACDS22640.

[GDP-Man biosynthesis, Fru-6P => GDP-Man (module M01000, complete in this genome)]
1) D-Fructose 6-phosphate <=> D-Mannose 6-phosphate. D-Mannose 6-phosphate <=> D-Fructose 6-phosphate (R00772, EC 5.3.1.8). Catalysed by mannose-1-phosphate guanylyltransferase / mannose-6-phosphate isomerase: BRPE67_ACDS21120.
2) D-Mannose 6-phosphate <=> D-Mannose 1-phosphate (R01818, EC 5.4.2.8). Catalysed by phosphomannomutase / phosphoglucomutase: BRPE67_ACDS20980.
3) D-Mannose 1-phosphate <=> GDP-mannose. GTP + D-Mannose 1-phosphate <=> Diphosphate + GDP-mannose (R00885, EC 2.7.7.13). Catalysed by mannose-1-phosphate guanylyltransferase / mannose-6-phosphate isomerase: BRPE67_ACDS21120.

[UDP-Xyl/L-Ara biosynthesis, UDP-Glc => UDP-Xyl => UDP-L-Ala (module M00997, partly present)]
1) UDP-glucose => UDP-glucuronate. UDP-glucose + H2O + 2 NAD+ <=> UDP-glucuronate + 2 NADH + 2 H+ (R00286, EC 1.1.1.22). Catalysed by UDPglucose 6-dehydrogenase: BRPE67_ACDS20450.
2) UDP-glucuronate => UDP-D-xylose. UDP-glucuronate <=> UDP-D-xylose + CO2 (R01384, EC 4.1.1.35). Catalysed by UDP-glucuronate decarboxylase: BRPE67_ECDS01430, BRPE67_ECDS00230.
3) UDP-D-xylose <=> UDP-L-arabinose. Reaction R01473. No gene is listed for this step.

[Further reactions]
  UDP-glucose <=> UDP-alpha-D-galactose (R00291, EC 5.1.3.2). Catalysed by UDP-glucose 4-epimerase: BRPE67_ACDS21020, BRPE67_ACDS21500.
  UDP-N-acetyl-alpha-D-glucosamine <=> UDP-N-acetyl-D-galactosamine (R00418, EC 5.1.3.7). Catalysed by UDP-N-acetylglucosamine/UDP-N-acetyl-alpha-D-glucosaminouronate 4-epimerase: BRPE67_CCDS15430.
  UDP-N-acetyl-alpha-D-glucosamine <=> UDP-N-acetyl-D-mannosamine (R00420, EC 5.1.3.14). Catalysed by UDP-N-acetylglucosamine 2-epimerase (non-hydrolysing): BRPE67_DCDS12220.
  Chitin => N-Acetyl-D-glucosamine. Chitin + H2O <=> N-Acetyl-D-glucosamine + Chitin (R01206, EC 3.2.1.14). Catalysed by chitinase: BRPE67_DCDS00960.
  N-Acetyl-D-glucosamine 6-phosphate => D-Glucosamine 6-phosphate. N-Acetyl-D-glucosamine 6-phosphate + H2O <=> D-Glucosamine 6-phosphate + Acetate (R02059, EC 3.5.1.25). Catalysed by N-acetylglucosamine-6-phosphate deacetylase: BRPE67_ACDS02160.
  N-Acetyl-D-glucosamine => N-Acetyl-D-glucosamine 6-phosphate. Protein N(pi)-phospho-L-histidine + N-Acetyl-D-glucosamine <=> Protein histidine + N-Acetyl-D-glucosamine 6-phosphate (R05199, EC 2.7.1.193). Catalysed by N-acetylglucosamine PTS system EIICBA or EIICB component: BRPE67_ACDS02190.
  N-Acetyl-D-glucosamine => N-Acetyl-alpha-D-glucosamine 1-phosphate. N-Acetyl-D-glucosamine + ATP <=> N-Acetyl-alpha-D-glucosamine 1-phosphate + ADP (R08968, EC 2.7.1.162, 2.7.1.-). Catalysed by N-acetylmuramate 1-kinase: BRPE67_ACDS22630.
  D-Glucosamine => D-Glucosamine 6-phosphate. ATP + D-Glucosamine <=> ADP + D-Glucosamine 6-phosphate (R01961, EC 2.7.1.8). Catalysed by glucosamine kinase: BRPE67_ACDS01170.
  Chitin => Chitobiose. Chitin + H2O <=> Chitobiose + Chitin (R02334, EC 3.2.1.14). Catalysed by chitinase: BRPE67_DCDS00960.
  Chitobiose => N-Acetyl-D-glucosamine. Chitobiose + H2O <=> 2 N-Acetyl-D-glucosamine (R00022, EC 3.2.1.52). Catalysed by beta-N-acetylhexosaminidase: BRPE67_ACDS19520; hexosaminidase: BRPE67_ACDS12680.
  alpha-D-Glucose 6-phosphate <=> beta-D-Fructose 6-phosphate (R02740, EC 5.3.1.9). Catalysed by glucose-6-phosphate isomerase: pgi (BRPE67_ACDS12640).
  alpha-D-Glucose 6-phosphate <=> D-Fructose 6-phosphate (R13199, EC 5.3.1.9). Catalysed by glucose-6-phosphate isomerase: pgi.
  D-Glucose 1-phosphate <=> ADP-glucose. ATP + D-Glucose 1-phosphate <=> Diphosphate + ADP-glucose (R00948, EC 2.7.7.27). Catalysed by glucose-1-phosphate adenylyltransferase: glgC (BRPE67_BCDS09490).
  D-Mannose => D-Mannose 6-phosphate. Protein N(pi)-phospho-L-histidine + D-Mannose <=> Protein histidine + D-Mannose 6-phosphate (R02630, EC 2.7.1.191). Catalysed by mannose PTS system EIIA component: BRPE67_ACDS01860.
  D-Fructose => D-Fructose 6-phosphate. ATP + D-Fructose <=> ADP + D-Fructose 6-phosphate (R00760, EC 2.7.1.4). Catalysed by fructokinase: BRPE67_ACDS00690.
  D-Glucose => alpha-D-Glucose 6-phosphate. Protein N(pi)-phospho-L-histidine + D-Glucose <=> Protein histidine + alpha-D-Glucose 6-phosphate (R02738, EC 2.7.1.199). Catalysed by glucose PTS system EIICB or EIICBA component: BRPE67_DCDS08040.

[Other genes on the map]
  BRPE67_CCDS11800: dihydrodipicolinate synthetase [K01639; EC 4.1.3.3]
  BRPE67_CCDS15450: nucleotide sugar dehydrogenase [K02474; EC 1.1.1.136, 1.1.1.-]
  BRPE67_ACDS12210: glycosyl transferase family 2 [K10012; EC 2.4.2.53]
  BRPE67_ACDS12180: polysaccharide deacetylase [K13014; EC 3.5.1.-]
  BRPE67_ACDS05580: oxidoreductase FAD/NAD(P)-binding domain protein [K00523; EC 1.17.1.1]
  BRPE67_DCDS12530: putative flavodoxin oxidoreductase [K00523; EC 1.17.1.1]

[Modules complete in this genome]
  UDP-Glc biosynthesis, Glc => UDP-Glc (M00549)
  UDP-GlcNAc biosynthesis, prokaryotes, Fru-6P => UDP-GlcNAc (M00909)
  UDP-MurNAc biosynthesis, Fru-6P => UDP-MurNAc (M00995)
  UDP-MurNAc biosynthesis, anhMurNAc => UDP-MurNAc (M00996)
  GDP-Man biosynthesis, Fru-6P => GDP-Man (M01000)
